Thiamine metabolism - Parazoarcus communis
KEGG pathway acom00730
Organism: Parazoarcus communis (Prokaryotes > Bacteria > Betaproteobacteria > Parazoarcus)
The steps and any description are KEGG's general ones. This genome's genes are matched to them by orthology.
Class: Metabolism > Metabolism of cofactors and vitamins

Thiamine biosynthesis, prokaryotes, AIR (+ DXP/tyrosine) => TMP/TPP (module M00127, partly present):
(1) Sulfur-carrier protein => Adenylyl-[sulfur-carrier protein]. Reaction R07459. No gene is listed for this step.
(2) Adenylyl-[sulfur-carrier protein] => Thiocarboxy-[sulfur-carrier protein]. Reaction R07461. No gene is listed for this step.
(3) New starting compound: L-Tyrosine => Iminoglycine. Reaction R10246. No gene is listed for this step.
(4) 1-Deoxy-D-xylulose 5-phosphate + Iminoglycine + Thiocarboxy-[sulfur-carrier protein] => 2-[(2R,5Z)-2-Carboxy-4-methylthiazol-5(2H)-ylidene]ethyl phosphate. 1-Deoxy-D-xylulose 5-phosphate + Iminoglycine + Thiocarboxy-[sulfur-carrier protein] <=> 2-[(2R,5Z)-2-Carboxy-4-methylthiazol-5(2H)-ylidene]ethyl phosphate + Sulfur-carrier protein + 2 H2O (R10247, EC 2.8.1.10). Catalysed by thiazole synthase: CEW83_03205, CEW83_13920.
(5) 2-[(2R,5Z)-2-Carboxy-4-methylthiazol-5(2H)-ylidene]ethyl phosphate => 2-(2-Carboxy-4-methylthiazol-5-yl)ethyl phosphate. Reaction R09977. No gene is listed for this step.
(6) New starting compound: Aminoimidazole ribotide => 4-Amino-2-methyl-5-(phosphooxymethyl)pyrimidine. Aminoimidazole ribotide + S-Adenosyl-L-methionine <=> 4-Amino-2-methyl-5-(phosphooxymethyl)pyrimidine + 5'-Deoxyadenosine + L-Methionine + Formate + CO (R03472, EC 4.1.99.17). Catalysed by phosphomethylpyrimidine synthase: CEW83_03215, CEW83_18680.
(7) 4-Amino-2-methyl-5-(phosphooxymethyl)pyrimidine => 4-Amino-5-hydroxymethyl-2-methylpyrimidine diphosphate. ATP + 4-Amino-2-methyl-5-(phosphooxymethyl)pyrimidine <=> ADP + 4-Amino-5-hydroxymethyl-2-methylpyrimidine diphosphate (R04509, EC 2.7.4.7). Catalysed by hydroxymethylpyrimidine/phosphomethylpyrimidine kinase: CEW83_13270, thiD (CEW83_18685).
(8) 4-Amino-5-hydroxymethyl-2-methylpyrimidine diphosphate + 2-(2-Carboxy-4-methylthiazol-5-yl)ethyl phosphate => Thiamin monophosphate. 4-Amino-5-hydroxymethyl-2-methylpyrimidine diphosphate + 2-(2-Carboxy-4-methylthiazol-5-yl)ethyl phosphate <=> Thiamin monophosphate + Diphosphate + CO2 (R10712, EC 2.5.1.3). Catalysed by thiamine-phosphate pyrophosphorylase: CEW83_13265.
(9) Thiamin monophosphate => Thiamin diphosphate. ATP + Thiamin monophosphate <=> ADP + Thiamin diphosphate (R00617, EC 2.7.4.16). Catalysed by thiamine-monophosphate kinase: thiL (CEW83_20215).

Thiamine salvage pathway, HMP/HET => TMP (module M00899, partly present):
(1) 5-(2-Hydroxyethyl)-4-methylthiazole => 4-Methyl-5-(2-phosphooxyethyl)thiazole. Reaction R04448. No gene is listed for this step.
(2) New starting compound: 4-Amino-5-hydroxymethyl-2-methylpyrimidine => 4-Amino-2-methyl-5-(phosphooxymethyl)pyrimidine. ATP + 4-Amino-5-hydroxymethyl-2-methylpyrimidine <=> ADP + 4-Amino-2-methyl-5-(phosphooxymethyl)pyrimidine (R03471, EC 2.7.1.49). Catalysed by hydroxymethylpyrimidine/phosphomethylpyrimidine kinase: CEW83_13270, thiD.
(3) 4-Amino-2-methyl-5-(phosphooxymethyl)pyrimidine => 4-Amino-5-hydroxymethyl-2-methylpyrimidine diphosphate. Reaction R04509 (CEW83_13270, thiD), as in step 7 of module M00127.
(4) 4-Amino-5-hydroxymethyl-2-methylpyrimidine diphosphate + 4-Methyl-5-(2-phosphooxyethyl)thiazole => Thiamin monophosphate. 4-Amino-5-hydroxymethyl-2-methylpyrimidine diphosphate + 4-Methyl-5-(2-phosphooxyethyl)thiazole <=> Diphosphate + Thiamin monophosphate (R03223, EC 2.5.1.3). Catalysed by thiamine-phosphate pyrophosphorylase: CEW83_13265.

Further reactions:
  Thiamin monophosphate => Thiamine. Thiamin monophosphate + H2O <=> Thiamine + Orthophosphate (R02135, EC 3.1.3.100). Catalysed by ribosome biogenesis GTPase / thiamine phosphate phosphatase: rsgA (CEW83_07965).
  Thiamin diphosphate => Thiamin monophosphate. Thiamin diphosphate + H2O <=> Thiamin monophosphate + Orthophosphate (R00615, EC 3.6.1.-). Catalysed by ribosome biogenesis GTPase / thiamine phosphate phosphatase: rsgA.
  Thiamin diphosphate => Thiamin triphosphate. Thiamin diphosphate + ADP <=> Thiamin triphosphate + AMP (R11319, EC 2.7.4.3). Catalysed by adenylate kinase: CEW83_08070.
  D-Glyceraldehyde 3-phosphate + Pyruvate => 1-Deoxy-D-xylulose 5-phosphate. Pyruvate + D-Glyceraldehyde 3-phosphate <=> 1-Deoxy-D-xylulose 5-phosphate + CO2 (R05636, EC 2.2.1.7). Catalysed by 1-deoxy-D-xylulose-5-phosphate synthase: CEW83_07845.
  [Enzyme]-cysteine + L-Cysteine => [Enzyme]-S-sulfanylcysteine. [Enzyme]-cysteine + L-Cysteine <=> [Enzyme]-S-sulfanylcysteine + L-Alanine (R07460, EC 2.8.1.7). Catalysed by cysteine desulfurase: CEW83_04895, CEW83_04900, nifS (CEW83_19560).

Compounds on the reference map, across all species:
NAD+; Pyridoxal phosphate; Pyruvate; Glycine; Thiamin diphosphate; L-Tyrosine; L-Cysteine; D-Glyceraldehyde 3-phosphate; Thiamine; Thiamin monophosphate; 4-Amino-5-hydroxymethyl-2-methylpyrimidine; Thiamine acetic acid; Thiamin triphosphate; Aminoimidazole ribotide; 5-(2-Hydroxyethyl)-4-methylthiazole; 4-Methyl-5-(2-phosphooxyethyl)thiazole; 4-Amino-2-methyl-5-(phosphooxymethyl)pyrimidine; 4-Amino-5-hydroxymethyl-2-methylpyrimidine diphosphate; Thiamine aldehyde; 1-Deoxy-D-xylulose 5-phosphate; Iminoglycine; Sulfur-carrier protein; [Enzyme]-cysteine; [Enzyme]-S-sulfanylcysteine; Adenylyl-[sulfur-carrier protein]; Thiocarboxy-[sulfur-carrier protein]; N-Formyl-4-amino-5-aminomethyl-2-methylpyrimidine; 2-[(2R,5Z)-2-Carboxy-4-methylthiazol-5(2H)-ylidene]ethyl phosphate; 2-(2-Carboxy-4-methylthiazol-5-yl)ethyl phosphate; 4-Amino-5-aminomethyl-2-methylpyrimidine; ADP-5-ethyl-4-methylthiazole-2-carboxylate

Related pathways:
  Glycolysis / Gluconeogenesis; Purine metabolism; Glycine, serine and threonine metabolism; Cysteine and methionine metabolism; Phenylalanine, tyrosine and tryptophan biosynthesis; Vitamin B6 metabolism
